Organism: Petunia axillaris
Source: MapMan bin assignment (PLAZA 5.0)

Genes assigned to this bin (2):
- Peaxi162Scf00488g00813
- Peaxi162Scf00123g00068

MapMan bin: RNA processing > organelle machinery > plastidial mRNA stabilisation > ribonucleoprotein (CP29)
Identifier: 16.11.2.1
Parent bin: RNA processing > organelle machinery > plastidial mRNA stabilisation
